Pathway: variegate porphyria pathway
Species: Chinchilla lanigera
Database: Rat Genome Database Pathway Ontology annotations
Description: One of several liver porphyrias, all resulting from alterations in the heme biosynthetic pathway. Here, the deficient enzyme is protoporphyrinogen oxidase.
Identifier: PW:0001785
Synonyms: porphyria variegata disease pathway; protocoproporphyria pathway; protoporphyrinogen oxidase deficiency pathway
Parent terms: is a hepatic porphyria pathway
Evidence codes: ISO sequence orthology

Genes annotated directly: ISO from SMPDB (14):
- Alad (aminolevulinate dehydratase)
- Alas1 (5'-aminolevulinate synthase 1)
- Blvra (biliverdin reductase A)
- Cox15 (cytochrome c oxidase assembly factor COX15)
- Cpox (coproporphyrinogen oxidase)
- Fech (ferrochelatase)
- Ftmt (ferritin mitochondrial)
- Gusb (glucuronidase beta)
- Hmbs (hydroxymethylbilane synthase)
- Hmox1 (heme oxygenase 1)
- LOC102022268 (protoheme IX farnesyltransferase, mitochondrial)
- Ppox (protoporphyrinogen oxidase)
- Urod (uroporphyrinogen decarboxylase)
- Uros (uroporphyrinogen III synthase)
